Organism: Thalassospira alkalitolerans. Proteins placed by automatic annotation (unreviewed entries).

Sub-pathway: D-glyceraldehyde 3-phosphate and glycerone phosphate from D-glucose
Step 2 of 4: glucose-6-phosphate isomerase (EC 5.3.1.9). Genes: pgi (TALK_07760, A0A1Y2LF44)
  alpha-D-glucose 6-phosphate = beta-D-fructose 6-phosphate [RHEA:11816]
Step 3 of 4: 6-phosphofructokinase (EC 2.7.1.11). Genes: pfkA (TALK_17500, A0A1Y2L7T1)
  beta-D-fructose 6-phosphate + ATP = beta-D-fructose 1,6-bisphosphate + ADP + H(+) [RHEA:16109]
Step 4 of 4: fructose-bisphosphate aldolase (EC 4.1.2.13). Genes: TALK_20300 (A0A1Y2L908)
  beta-D-fructose 1,6-bisphosphate = D-glyceraldehyde 3-phosphate + dihydroxyacetone phosphate [RHEA:14729]

Sub-pathway: D-glyceraldehyde 3-phosphate from glycerone phosphate
Step 1 of 1: triose-phosphate isomerase (EC 5.3.1.1). Genes: tpiA (TALK_07355, A0A1Y2LD14)
  D-glyceraldehyde 3-phosphate = dihydroxyacetone phosphate [RHEA:18585]

Sub-pathway: pyruvate from D-glyceraldehyde 3-phosphate
Step 2 of 5: phosphoglycerate kinase (EC 2.7.2.3). Genes: pgk (TALK_13970, A0A1Y2LA84)
  (2R)-3-phosphoglycerate + ATP = (2R)-3-phospho-glyceroyl phosphate + ADP [RHEA:14801]
Step 3 of 5: phosphoglycerate mutase (2,3-diphosphoglycerate-dependent) (EC 5.4.2.11); phosphoglycerate mutase (2,3-diphosphoglycerate-independent) (EC 5.4.2.12). Genes: gpmI (TALK_13920, A0A1Y2LAA6)
  (2R)-2-phosphoglycerate = (2R)-3-phosphoglycerate [RHEA:15901]
Step 4 of 5: phosphopyruvate hydratase (EC 4.2.1.11). Genes: eno (TALK_07335, A0A1Y2LDZ6)
  (2R)-2-phosphoglycerate = phosphoenolpyruvate + H2O [RHEA:10164]
Step 5 of 5: pyruvate kinase (EC 2.7.1.40). Genes: TALK_08710 (A0A1Y2LC05)
  pyruvate + ATP = phosphoenolpyruvate + ADP + H(+) [RHEA:18157]

Pathway: glycolysis (carbohydrate degradation) in Thalassospira alkalitolerans.
